One subsystem of EMBL GEMs Acidovorax radicis N35, a genome-scale metabolic model of Acidovorax radicis N35: 163 reactions and 122 genes (part 1 of 2).
The model file names no subsystems; reactions are grouped by the subsystem or pathway that their identifiers have in BiGG, VMH, KEGG or MetaCyc, so a group may be only a fragment of its pathway.

reaction | equation | compartment | EC | gene rule | PMID
1,2 diacylglycerol transport via flipping (periplasm to cytoplasm, n-C16:1) | 1,2-Diacyl-sn-glycerol (dihexadec-9-enoyl, n-C16:1) [periplasm] → 1,2-Diacyl-sn-glycerol (dihexadec-9-enoyl, n-C16:1) [cytosol] | several | - | - | -
1,4-alpha-D-glucan transport via ABC system (periplasm) | ATP [cytosol] + H2O [cytosol] + 1,4-alpha-D-glucan [periplasm] → 1,4-alpha-D-glucan [cytosol] + ADP [cytosol] + H+ [cytosol] + Phosphate [cytosol] | several | - | - | -
2-Acyl-sn-glycero-3-phosphatidate (n-C12:0) transporter via facilitated diffusion (periplasm) | 2-dodecanoyl-sn-glycerol 3-phosphate [periplasm] → 2-dodecanoyl-sn-glycerol 3-phosphate [cytosol] | several | - | WP_010466960.1 | -
2-Acyl-sn-glycero-3-phosphatidate (n-C14:0) transporter via facilitated diffusion (periplasm) | 2-tetradecanoyl-sn-glycerol 3-phosphate [periplasm] → 2-tetradecanoyl-sn-glycerol 3-phosphate [cytosol] | several | - | WP_010466960.1 | -
2-Acyl-sn-glycero-3-phosphatidate (n-C14:1) transporter via facilitated diffusion (periplasm) | 2-tetradec-7-enoyl-sn-glycerol 3-phosphate [periplasm] → 2-tetradec-7-enoyl-sn-glycerol 3-phosphate [cytosol] | several | - | WP_010466960.1 | -
2-Acyl-sn-glycero-3-phosphatidate (n-C16:0) transporter via facilitated diffusion (periplasm) | 2-hexadecanoyl-sn-glycerol 3-phosphate [periplasm] → 2-hexadecanoyl-sn-glycerol 3-phosphate [cytosol] | several | - | WP_010466960.1 | -
2-Acyl-sn-glycero-3-phosphatidate (n-C16:1) transporter via facilitated diffusion (periplasm) | 2-hexadec-9-enoyl-sn-glycerol 3-phosphate [periplasm] → 2-hexadec-9-enoyl-sn-glycerol 3-phosphate [cytosol] | several | - | WP_010466960.1 | -
2-Acyl-sn-glycero-3-phosphatidate (n-C18:0) transporter via facilitated diffusion (periplasm) | 2-octadecanoyl-sn-glycerol 3-phosphate [periplasm] → 2-octadecanoyl-sn-glycerol 3-phosphate [cytosol] | several | - | WP_010466960.1 | -
2-Acyl-sn-glycero-3-phosphatidate (n-C18:1) transporter via facilitated diffusion (periplasm) | 2-octadec-11-enoyl-sn-glycerol 3-phosphate [periplasm] → 2-octadec-11-enoyl-sn-glycerol 3-phosphate [cytosol] | several | - | WP_010466960.1 | -
2-Acyl-sn-glycero-3-phosphoethanolamine (n-C12:0) transporter via facilitated diffusion (periplasm) | 2-Acyl-sn-glycero-3-phosphoethanolamine (n-C12:0) [periplasm] → 2-Acyl-sn-glycero-3-phosphoethanolamine (n-C12:0) [cytosol] | several | - | WP_010466960.1 | -
2-Acyl-sn-glycero-3-phosphoethanolamine (n-C14:0) transporter via facilitated diffusion (periplasm) | 2-Acyl-sn-glycero-3-phosphoethanolamine (n-C14:0) [periplasm] → 2-Acyl-sn-glycero-3-phosphoethanolamine (n-C14:0) [cytosol] | several | - | WP_010466960.1 | -
2-Acyl-sn-glycero-3-phosphoethanolamine (n-C14:1) transporter via facilitated diffusion (periplasm) | 2-Acyl-sn-glycero-3-phosphoethanolamine (n-C14:1) [periplasm] → 2-Acyl-sn-glycero-3-phosphoethanolamine (n-C14:1) [cytosol] | several | - | WP_010466960.1 | -
2-Acyl-sn-glycero-3-phosphoethanolamine (n-C16:0) transporter via facilitated diffusion (periplasm) | 2-Acyl-sn-glycero-3-phosphoethanolamine (n-C16:0) [periplasm] → 2-Acyl-sn-glycero-3-phosphoethanolamine (n-C16:0) [cytosol] | several | - | WP_010466960.1 | -
2-Acyl-sn-glycero-3-phosphoethanolamine (n-C16:1) transporter via facilitated diffusion (periplasm) | 2-Acyl-sn-glycero-3-phosphoethanolamine (n-C16:1) [periplasm] → 2-Acyl-sn-glycero-3-phosphoethanolamine (n-C16:1) [cytosol] | several | - | WP_010466960.1 | -
2-Acyl-sn-glycero-3-phosphoethanolamine (n-C18:0) transporter via facilitated diffusion (periplasm) | 2-Acyl-sn-glycero-3-phosphoethanolamine (n-C18:0) [periplasm] → 2-Acyl-sn-glycero-3-phosphoethanolamine (n-C18:0) [cytosol] | several | - | WP_010466960.1 | -
2-Acyl-sn-glycero-3-phosphoethanolamine (n-C18:1) transporter via facilitated diffusion (periplasm) | 2-Acyl-sn-glycero-3-phosphoethanolamine (n-C18:1) [periplasm] → 2-Acyl-sn-glycero-3-phosphoethanolamine (n-C18:1) [cytosol] | several | - | WP_010466960.1 | -
2-Acyl-sn-glycero-3-phosphoglycerol (n-C12:0) transporter via facilitated diffusion (periplasm) | 2-Acyl-sn-glycero-3-phosphoglycerol (n-C12:0) [periplasm] → 2-Acyl-sn-glycero-3-phosphoglycerol (n-C12:0) [cytosol] | several | - | WP_010466960.1 | -
2-Acyl-sn-glycero-3-phosphoglycerol (n-C14:0) transporter via facilitated diffusion (periplasm) | 2-Acyl-sn-glycero-3-phosphoglycerol (n-C14:0) [periplasm] → 2-Acyl-sn-glycero-3-phosphoglycerol (n-C14:0) [cytosol] | several | - | WP_010466960.1 | -
2-Acyl-sn-glycero-3-phosphoglycerol (n-C14:1) transporter via facilitated diffusion (periplasm) | 2-Acyl-sn-glycero-3-phosphoglycerol (n-C14:1) [periplasm] → 2-Acyl-sn-glycero-3-phosphoglycerol (n-C14:1) [cytosol] | several | - | WP_010466960.1 | -
2-Acyl-sn-glycero-3-phosphoglycerol (n-C16:0) transporter via facilitated diffusion (periplasm) | 2-Acyl-sn-glycero-3-phosphoglycerol (n-C16:0) [periplasm] → 2-Acyl-sn-glycero-3-phosphoglycerol (n-C16:0) [cytosol] | several | - | WP_010466960.1 | -
2-Acyl-sn-glycero-3-phosphoglycerol (n-C16:1) transporter via facilitated diffusion (periplasm) | 2-Acyl-sn-glycero-3-phosphoglycerol (n-C16:1) [periplasm] → 2-Acyl-sn-glycero-3-phosphoglycerol (n-C16:1) [cytosol] | several | - | WP_010466960.1 | -
2-Acyl-sn-glycero-3-phosphoglycerol (n-C18:0) transporter via facilitated diffusion (periplasm) | 2-Acyl-sn-glycero-3-phosphoglycerol (n-C18:0) [periplasm] → 2-Acyl-sn-glycero-3-phosphoglycerol (n-C18:0) [cytosol] | several | - | WP_010466960.1 | -
2-Acyl-sn-glycero-3-phosphoglycerol (n-C18:1) transporter via facilitated diffusion (periplasm) | 2-Acyl-sn-glycero-3-phosphoglycerol (n-C18:1) [periplasm] → 2-Acyl-sn-glycero-3-phosphoglycerol (n-C18:1) [cytosol] | several | - | WP_010466960.1 | -
2DHGLCNkt tpp | H+ [periplasm] + 2-Dehydro-D-gluconate [periplasm] → H+ [cytosol] + 2-Dehydro-D-gluconate [cytosol] | several | - | - | -
3,4DHBZ1t LPAREN pp RPAREN | H+ [periplasm] + 3,4-Dihydroxybenzoate [periplasm] ⇌ H+ [cytosol] + 3,4-Dihydroxybenzoate [cytosol] | several | - | - | -
DHCINM transport via diffusion   periplasm | 3,4-Dihydroxy-trans-cinnamate [periplasm] ⇌ 3,4-Dihydroxy-trans-cinnamate [cytosol] | several | - | - | -
4 hydroxyphenylacetate transport in via proton symport periplasm | H+ [periplasm] + 4-Hydroxyphenylacetate [periplasm] → H+ [cytosol] + 4-Hydroxyphenylacetate [cytosol] | several | - | WP_010461528.1 or WP_010465411.1 | -
N-acetylneuraminate proton symport (periplasm) | N-Acetylneuraminate [periplasm] + H+ [periplasm] → N-Acetylneuraminate [cytosol] + H+ [cytosol] | several | - | WP_010464247.1 | -
O-Acetyl-L-serine export via facilitated transport | O-Acetyl-L-serine [cytosol] → O-Acetyl-L-serine [periplasm] | several | - | WP_010458348.1 or WP_010460135.1 or WP_010466121.1 or WP_010466241.1 | -
Acetate reversible transport via proton symport (periplasm) | Acetate [periplasm] + H+ [periplasm] ⇌ Acetate [cytosol] + H+ [cytosol] | several | - | WP_010464090.1 or WP_010466437.1 | -
Na+/Acetate symport (periplasm) | Acetate [periplasm] + Sodium [periplasm] ⇌ Acetate [cytosol] + Sodium [cytosol] | several | - | WP_010464090.1 | -
Adenosine transport in via proton symport (periplasm) | Adenosine [periplasm] + H+ [periplasm] ⇌ Adenosine [cytosol] + H+ [cytosol] | several | - | - | -
D-alanyl-D-alanine (DalaDala) transport via ABC system (periplasm) | ATP [cytosol] + H2O [cytosol] + D-Alanyl-D-alanine [periplasm] → ADP [cytosol] + D-Alanyl-D-alanine [cytosol] + H+ [cytosol] + Phosphate [cytosol] | several | - | (WP_010461883.1 and WP_010462273.1 and WP_010462276.1 and WP_010462278.1 and WP_010462284.1) or (WP_010462273.1 and WP_010462276.1 and WP_010462278.1 and WP_010462283.1 and WP_010462284.1) or (WP_010462273.1 and WP_010462276.1 and WP_010462278.1 and WP_010462284.1 and WP_010466581.1) | -
L-arabinose transport via proton antiport (periplasm) | L-Arabinose [cytosol] + H+ [periplasm] → H+ [cytosol] + L-Arabinose [periplasm] | several | - | WP_010462393.1 or WP_085940281.1 | -
Arsenite transporter via sodium antiport (periplasm) | Arsenite [cytosol] + Sodium [periplasm] → Sodium [cytosol] + Arsenite [periplasm] | several | - | WP_081474592.1 | -
L-aspartate transport via ABC system (periplasm) | ATP [cytosol] + H2O [cytosol] + L-Aspartate [periplasm] → ADP [cytosol] + L-Aspartate [cytosol] + H+ [cytosol] + Phosphate [cytosol] | several | 3.6.3.21 | WP_010462448.1 and WP_010462450.1 and WP_010462453.1 and WP_010463588.1 | -
Aspartate transport via proton symport (2 H) (periplasm) | L-Aspartate [periplasm] + 2 H+ [periplasm] → L-Aspartate [cytosol] + 2 H+ [cytosol] | several | - | WP_010466437.1 | -
Butanesulfonate transport via ABC system (periplasm) | ATP [cytosol] + H2O [cytosol] + Butanesulfonate [periplasm] → ADP [cytosol] + Butanesulfonate [cytosol] + H+ [cytosol] + Phosphate [cytosol] | several | - | WP_010461725.1 and WP_010461726.1 and WP_010465690.1 | -
Butyrate transport via proton symport, reversible (periplasm) | Butyrate (n-C4:0) [periplasm] + H+ [periplasm] ⇌ Butyrate (n-C4:0) [cytosol] + H+ [cytosol] | several | - | WP_010464090.1 | -
Butyrate transport via sodium symport (periplasm) | Butyrate (n-C4:0) [periplasm] + Sodium [periplasm] → Butyrate (n-C4:0) [cytosol] + Sodium [cytosol] | several | - | WP_010464090.1 | -
Benzaldehyde transport in via proton symport (periplasm) | H+ [periplasm] + Benzaldehyde [periplasm] → H+ [cytosol] + Benzaldehyde [cytosol] | several | - | - | -
Benzoate transport in via proton symport (periplasm) | H+ [periplasm] + Benzoate [periplasm] → H+ [cytosol] + Benzoate [cytosol] | several | - | WP_010466437.1 | -
Calcium transport via ABC system (periplasm) | ATP [cytosol] + H2O [cytosol] + Calcium [periplasm] → ADP [cytosol] + Calcium [cytosol] + H+ [cytosol] + Phosphate [cytosol] | several | 3.6.3.8 | WP_010457991.1 | -
L-Cysteinylglycine (Cys-Gly) transport via ABC system (periplasm) | ATP [cytosol] + H2O [cytosol] + Cys-Gly [periplasm] → ADP [cytosol] + Cys-Gly [cytosol] + H+ [cytosol] + Phosphate [cytosol] | several | - | (WP_010461883.1 and WP_010462273.1 and WP_010462276.1 and WP_010462278.1 and WP_010462284.1) or (WP_010462273.1 and WP_010462276.1 and WP_010462278.1 and WP_010462283.1 and WP_010462284.1) or (WP_010462273.1 and WP_010462276.1 and WP_010462278.1 and WP_010462284.1 and WP_010466581.1) | -
CO2 transporter via diffusion (periplasm) | CO2 [periplasm] ⇌ CO2 [cytosol] | several | - | none (spontaneous) | -
Conyferyl alcohol transport via diffusion   periplasm | Coniferol [periplasm] ⇌ Coniferol [cytosol] | several | - | - | -
L-carnitine outward transport (H+ antiport) | L-Carnitine [periplasm] + H+ [periplasm] ⇌ L-Carnitine [cytosol] + H+ [cytosol] | several | - | WP_029414364.1 | -
D-alanine transport in via proton symport (periplasm) | D-Alanine [periplasm] + H+ [periplasm] → D-Alanine [cytosol] + H+ [cytosol] | several | - | - | -
D-arabinose transport via proton antiport (periplasm) | H+ [periplasm] + D Arabinose [cytosol] → H+ [cytosol] + D Arabinose [periplasm] | several | - | WP_010462686.1 or WP_085940281.1 | -
Ethanesulfonate transport via ABC system (periplasm) | ATP [cytosol] + H2O [cytosol] + Ethanesulfonate [periplasm] → ADP [cytosol] + Ethanesulfonate [cytosol] + H+ [cytosol] + Phosphate [cytosol] | several | - | WP_010461287.1 and WP_010461294.1 and WP_085940264.1 | -
Ethanol reversible transport via diffusion (periplasm) | Ethanol [periplasm] ⇌ Ethanol [cytosol] | several | - | none (spontaneous) | -
Fatty-acid--CoA ligase (isobutanoate transport via vectoral Co-A coupling) | ATP [cytosol] + Coenzyme A [cytosol] + H+ [periplasm] + Isobutyrate [periplasm] → AMP [cytosol] + H+ [cytosol] + Diphosphate [cytosol] + Isobutyryl-CoA [cytosol] | several | - | - | -
Iron (II) transport via ABC system (GTP) (periplasm) | GTP [cytosol] + H2O [cytosol] + Fe2+ [periplasm] → Fe2+ [cytosol] + GDP [cytosol] + H+ [cytosol] + Phosphate [cytosol] | several | - | WP_010463755.1 | -
Iron (III) transport via ABC system (GTP) (periplasm) | GTP [cytosol] + H2O [cytosol] + Fe3+ [periplasm] → Fe3+ [cytosol] + GDP [cytosol] + H+ [cytosol] + Phosphate [cytosol] | several | - | WP_010463755.1 | -
Enterochelin transport (secretion) | Enterochelin [cytosol] + H+ [periplasm] → H+ [cytosol] + Enterochelin [periplasm] | several | - | WP_010462957.1 | -
Fumarate transport via proton symport (2 H) (periplasm) | Fumarate [periplasm] + 2 H+ [periplasm] → Fumarate [cytosol] + 2 H+ [cytosol] | several | - | WP_010466437.1 | -
Sn-glycerol-3-phosphocholine transport via ABC system (periplasm) | ATP [cytosol] + H2O [cytosol] + Sn-Glycero-3-phosphocholine [periplasm] → ADP [cytosol] + Sn-Glycero-3-phosphocholine [cytosol] + H+ [cytosol] + Phosphate [cytosol] | several | - | (WP_010458240.1 and WP_010461964.1 and WP_010461967.1 and WP_010461970.1) or (WP_010461964.1 and WP_010461967.1 and WP_010461970.1 and WP_010461971.1) or (WP_010461964.1 and WP_010461967.1 and WP_010461970.1 and WP_029413275.1) | -
Sn-glycerol-3-phosphoethanolamine transport via ABC system (periplasm) | ATP [cytosol] + H2O [cytosol] + Sn-Glycero-3-phosphoethanolamine [periplasm] → ADP [cytosol] + Sn-Glycero-3-phosphoethanolamine [cytosol] + H+ [cytosol] + Phosphate [cytosol] | several | - | (WP_010458240.1 and WP_010461964.1 and WP_010461967.1 and WP_010461970.1) or (WP_010461964.1 and WP_010461967.1 and WP_010461970.1 and WP_010461971.1) or (WP_010461964.1 and WP_010461967.1 and WP_010461970.1 and WP_029413275.1) | -
Sn-glycerol-3-phosphoglycerol transport via ABC system (periplasm) | ATP [cytosol] + H2O [cytosol] + Glycerophosphoglycerol [periplasm] → ADP [cytosol] + Glycerophosphoglycerol [cytosol] + H+ [cytosol] + Phosphate [cytosol] | several | - | (WP_010458240.1 and WP_010461964.1 and WP_010461967.1 and WP_010461970.1) or (WP_010461964.1 and WP_010461967.1 and WP_010461970.1 and WP_010461971.1) or (WP_010461964.1 and WP_010461967.1 and WP_010461970.1 and WP_029413275.1) | -
Sn-glycerol-3-phosphoethanolamine transport via ABC system (periplasm) | ATP [cytosol] + H2O [cytosol] + Sn-Glycero-3-phospho-1-inositol [periplasm] → ADP [cytosol] + Sn-Glycero-3-phospho-1-inositol [cytosol] + H+ [cytosol] + Phosphate [cytosol] | several | - | (WP_010458240.1 and WP_010461964.1 and WP_010461967.1 and WP_010461970.1) or (WP_010461964.1 and WP_010461967.1 and WP_010461970.1 and WP_010461971.1) or (WP_010461964.1 and WP_010461967.1 and WP_010461970.1 and WP_029413275.1) | -
Sn-glycerol-3-phosphoserine transport via ABC system (periplasm) | ATP [cytosol] + H2O [cytosol] + Glycerophosphoserine [periplasm] → ADP [cytosol] + Glycerophosphoserine [cytosol] + H+ [cytosol] + Phosphate [cytosol] | several | - | (WP_010458240.1 and WP_010461964.1 and WP_010461967.1 and WP_010461970.1) or (WP_010461964.1 and WP_010461967.1 and WP_010461970.1 and WP_010461971.1) or (WP_010461964.1 and WP_010461967.1 and WP_010461970.1 and WP_029413275.1) | -
D-galactose transport via ABC system (periplasm) | ATP [cytosol] + H2O [cytosol] + D-Galactose [periplasm] → ADP [cytosol] + D-Galactose [cytosol] + H+ [cytosol] + Phosphate [cytosol] | several | 3.6.3.17 | (WP_010461382.1 and WP_010461384.1 and WP_010461392.1 and WP_085940273.1) or (WP_010461382.1 and WP_010461392.1 and WP_029414360.1 and WP_085940273.1) | -
D-galacturonate transport via proton symport, reversible (periplasm) | D-Galacturonate [periplasm] + H+ [periplasm] ⇌ D-Galacturonate [cytosol] + H+ [cytosol] | several | - | WP_010461430.1 or WP_010464247.1 | -
D-glucose transport via ABC system (periplasm) | ATP [cytosol] + H2O [cytosol] + D-Glucose [periplasm] → ADP [cytosol] + D-Glucose [cytosol] + H+ [cytosol] + Phosphate [cytosol] | several | 3.6.3.17 | WP_010462252.1 and WP_010462258.1 and WP_035197039.1 and WP_035197041.1 | -
D-glucuronate transport via proton symport, reversible (periplasm) | D-Glucuronate [periplasm] + H+ [periplasm] ⇌ D-Glucuronate [cytosol] + H+ [cytosol] | several | - | WP_010461430.1 or WP_010464247.1 | -
L-glutamine transport via ABC system (periplasm) | ATP [cytosol] + H2O [cytosol] + L-Glutamine [periplasm] → ADP [cytosol] + L-Glutamine [cytosol] + H+ [cytosol] + Phosphate [cytosol] | several | 3.6.3.21 | (WP_010465673.1 and WP_010465675.1) or (WP_010458380.1 and WP_010465675.1 and WP_010465677.1) or (WP_010460078.1 and WP_010465675.1 and WP_010465677.1) or (WP_010460078.1 and WP_010465677.1 and WP_010467069.1) | -
L-glutamate transport via ABC system (periplasm) | ATP [cytosol] + H2O [cytosol] + L-Glutamate [periplasm] → ADP [cytosol] + L-Glutamate [cytosol] + H+ [cytosol] + Phosphate [cytosol] | several | 3.6.3.21 | WP_010462448.1 and WP_010462450.1 and WP_010462453.1 and WP_010463588.1 | -
L-glutamate transport via proton symport, reversible (periplasm) | L-Glutamate [periplasm] + H+ [periplasm] ⇌ L-Glutamate [cytosol] + H+ [cytosol] | several | - | WP_010459817.1 and WP_010461720.1 and WP_029413374.1 | -
Sn-Glycerol 2-phosphate transport via ABC system (periplasm) | ATP [cytosol] + H2O [cytosol] + Glycerol 2-phosphate [periplasm] → ADP [cytosol] + Glycerol 2-phosphate [cytosol] + H+ [cytosol] + Phosphate [cytosol] | several | - | (WP_010458240.1 and WP_010461964.1 and WP_010461967.1 and WP_010461970.1) or (WP_010461964.1 and WP_010461967.1 and WP_010461970.1 and WP_010461971.1) or (WP_010461964.1 and WP_010461967.1 and WP_010461970.1 and WP_029413275.1) | -
Sn-Glycerol 3-phosphate transport via ABC system (periplasm) | ATP [cytosol] + H2O [cytosol] + Glycerol 3-phosphate [periplasm] → ADP [cytosol] + Glycerol 3-phosphate [cytosol] + H+ [cytosol] + Phosphate [cytosol] | several | 3.6.3.20 | (WP_010458240.1 and WP_010461964.1 and WP_010461967.1 and WP_010461970.1) or (WP_010461964.1 and WP_010461967.1 and WP_010461970.1 and WP_010461971.1) or (WP_010461964.1 and WP_010461967.1 and WP_010461970.1 and WP_029413275.1) | -
Glycerol transport via channel (periplasm) | Glycerol [cytosol] ⇌ Glycerol [periplasm] | several | - | none (spontaneous) | -
H2O transport via diffusion (periplasm) | H2O [periplasm] ⇌ H2O [cytosol] | several | - | WP_010462839.1 (can also be spontaneous) | -
Hydrogen transport diffusion (periplasm) | H2 [periplasm] ⇌ H2 [cytosol] | several | - | none (spontaneous) | -
3-hydroxycinnamic acid transport via proton symport, reversible (periplasm) | 3-hydroxycinnamic acid [periplasm] + H+ [periplasm] ⇌ 3-hydroxycinnamic acid [cytosol] + H+ [cytosol] | several | - | WP_010461430.1 | -
L-histidine transport via ABC system (periplasm) | ATP [cytosol] + H2O [cytosol] + L-Histidine [periplasm] → ADP [cytosol] + H+ [cytosol] + L-Histidine [cytosol] + Phosphate [cytosol] | several | 3.6.3.21 | WP_010465673.1 and WP_010465675.1 | -
L-homoserineserine efflux via proton symport | L-Homoserine [cytosol] + H+ [periplasm] → H+ [cytosol] + L-Homoserine [periplasm] | several | - | WP_010459339.1 or WP_010459422.1 or WP_010465650.1 | -
L-isoleucine transport via ABC system (periplasm) | ATP [cytosol] + H2O [cytosol] + L-Isoleucine [periplasm] → ADP [cytosol] + H+ [cytosol] + L-Isoleucine [cytosol] + Phosphate [cytosol] | several | - | (WP_010458793.1 and WP_010462867.1 and WP_010463492.1 and WP_010463494.1 and WP_029414377.1) or (WP_010458793.1 and WP_010463492.1 and WP_010463494.1 and WP_010463497.1 and WP_010463498.1) or (WP_010460051.1 and WP_010462490.1 and WP_010463492.1 and WP_010463497.1 and WP_010465654.1) or (WP_010460051.1 and WP_010462490.1 and WP_010463497.1 and WP_010463953.1 and WP_010465654.1) or (WP_010460051.1 and WP_010463492.1 and WP_010463497.1 and WP_010465654.1 and WP_050812525.1) or (WP_010462481.1 and WP_010462483.1 and WP_010462487.1 and WP_010463497.1 and WP_010465426.1) or (WP_010462487.1 and WP_010462490.1 and WP_010463492.1 and WP_010463497.1 and WP_010465654.1) | -
Isethionate transport via ABC system (periplasm) | ATP [cytosol] + H2O [cytosol] + Isethionic acid [periplasm] → ADP [cytosol] + H+ [cytosol] + Isethionic acid [cytosol] + Phosphate [cytosol] | several | - | (WP_010461287.1 and WP_010461294.1 and WP_085940264.1) or (WP_010461725.1 and WP_010461726.1 and WP_010465690.1) | -
KDO(2)-lipid IV A transport via ABC system (periplasm) | ATP [cytosol] + H2O [cytosol] + KDO(2)-lipid IV(A) [cytosol] → ADP [cytosol] + H+ [cytosol] + Phosphate [cytosol] + KDO(2)-lipid IV(A) [periplasm] | several | - | WP_029414239.1 or WP_029414344.1 | -
L-leucine transport via ABC system (periplasm) | ATP [cytosol] + H2O [cytosol] + L-Leucine [periplasm] → ADP [cytosol] + H+ [cytosol] + L-Leucine [cytosol] + Phosphate [cytosol] | several | - | (WP_010460051.1 and WP_010463492.1 and WP_010463497.1 and WP_010465654.1) or (WP_010458793.1 and WP_010460051.1 and WP_010463492.1 and WP_010463497.1 and WP_010465654.1) or (WP_010458793.1 and WP_010462487.1 and WP_010463492.1 and WP_010463497.1 and WP_010465654.1) or (WP_010458793.1 and WP_010462867.1 and WP_010463492.1 and WP_010463494.1 and WP_029414377.1) or (WP_010458793.1 and WP_010463492.1 and WP_010463494.1 and WP_010463497.1 and WP_010463498.1) or (WP_010460051.1 and WP_010462490.1 and WP_010463492.1 and WP_010463497.1 and WP_010465654.1) or (WP_010460051.1 and WP_010462490.1 and WP_010463497.1 and WP_010463953.1 and WP_010465654.1) or (WP_010460051.1 and WP_010463492.1 and WP_010463497.1 and WP_010465654.1 and WP_050812525.1) or (WP_010462481.1 and WP_010462483.1 and WP_010462487.1 and WP_010463497.1 and WP_010465426.1) or (WP_010462487.1 and WP_010462490.1 and WP_010463492.1 and WP_010463497.1 and WP_010465654.1) | -
D-Malate transport via proton symport (2 H) (periplasm) | 2 H+ [periplasm] + D-Malate [periplasm] → 2 H+ [cytosol] + D-Malate [cytosol] | several | - | WP_010466437.1 | -
Malate transport via proton symport (2 H) (periplasm) | 2 H+ [periplasm] + L-Malate [periplasm] → 2 H+ [cytosol] + L-Malate [cytosol] | several | - | WP_010466437.1 | -
Maltose transport via ABC system (periplasm) | ATP [cytosol] + H2O [cytosol] + Maltose [periplasm] → ADP [cytosol] + H+ [cytosol] + Maltose [cytosol] + Phosphate [cytosol] | several | 3.6.3.19 | - | -

Subsystem: Transport, Inner Membrane